One subsystem of 16bestgem Pythium ultimum, a genome-scale metabolic model of Globisporangium ultimum: 3 reactions and 8 genes.

1. RXN-17887
   a [protein] 3-nitrosothio-L-alanine + glutathione <=> a [protein]-L-cysteine + S-nitrosoglutathione  (cytosol)

2. RXN-17884
   S-nitrosoglutathione + NADH + H+ => S-(hydroxysulfenamide)glutathione + NAD+  (cytosol)
   Genes: (PYU1_T005517) or (PYU1_T001973) or (PYU1_T013196 and PYU1_T013242 and PYU1_T013241 and PYU1_T014977 and PYU1_T014989 and PYU1_T007328)

3. RXN-17886
   S-(hydroxysulfenamide)glutathione + glutathione => glutathione disulfide + hydroxylamine  (cytosol)

Genes: PYU1_T005517, PYU1_T001973, PYU1_T013196, PYU1_T013242, PYU1_T013241, PYU1_T014977, PYU1_T014989, PYU1_T007328

Subsystem: protein S-nitrosylation and denitrosylation